EMBL GEMs Lactobacillus aquaticus DSM 21051: Aromatic Compounds Degradation, Toluene Pathway
Organism: Lactobacillus aquaticus DSM 21051
4 reactions and 2 genes.
The model file names no subsystems; reactions are grouped by the subsystem or pathway that their identifiers have in BiGG, VMH, KEGG or MetaCyc, so a group may be only a fragment of its pathway.

reaction | equation | compartment | EC | gene rule | PMID
CAT23DOX: Catechol 2 3 dioxygenase | O2 + Catechol → 2-Hydroxymuconate semialdehyde | cytosol | 1.13.11.2 | - | -
HMSD: 2 Hydroxymuconate semialdehyde | H2O + NAD+ + 2-Hydroxymuconate semialdehyde → 3 H+ + NADH + 2-Hydroxymuconate | cytosol | 1.2.1.85 | - | -
4OT: 4 oxalocrotonate tautomerase | 2-Hydroxymuconate ⇌ 4-oxalocrotonate | cytosol | 5.3.2.6 | WP_057735555.1 | -
4OD: 4 oxalocrotonate decarboxylase | H+ + 4-oxalocrotonate → CO2 + 2-Oxopent-4-enoate | cytosol | - | WP_057876521.1 | -